Pentose phosphate pathway in Geotoga petraea

Class: Carbohydrate degradation. Proteins placed by automatic annotation (unreviewed entries).

Sub-pathway: D-glyceraldehyde 3-phosphate and beta-D-fructose 6-phosphate from D-ribose 5-phosphate and D-xylulose 5-phosphate (non-oxidative stage)
Step 2 of 3: transaldolase (EC 2.2.1.2). Genes: tal (SAMN04488588_0102, A0A1G6HV41)
  D-sedoheptulose 7-phosphate + D-glyceraldehyde 3-phosphate = D-erythrose 4-phosphate + beta-D-fructose 6-phosphate [RHEA:17053]

Sub-pathway: D-ribulose 5-phosphate from D-glucose 6-phosphate (oxidative stage)
Step 1 of 3: glucose-6-phosphate dehydrogenase (NADP(+)) (EC 1.1.1.49); glucose-6-phosphate dehydrogenase [NAD(P)(+)] (EC 1.1.1.363). Genes: zwf (SAMN04488588_1597, A0A1G6NMC2)
  D-glucose 6-phosphate + NADP(+) = 6-phospho-D-glucono-1,5-lactone + NADPH + H(+) [RHEA:15841]
Step 2 of 3: 6-phosphogluconolactonase (EC 3.1.1.31). Genes: pgl (SAMN04488588_1596, A0A1G6NMZ8)
  6-phospho-D-glucono-1,5-lactone + H2O = 6-phospho-D-gluconate + H(+) [RHEA:12556]
